MapMan bin: Cellular respiration > oxidative phosphorylation > NADH dehydrogenase complex > non-core modules > alpha subcomplex > component NDUFA13/B16.6
Species: Arabidopsis thaliana
Database: MapMan bin assignment (MapMan store resource 532)
Identifier: 2.4.1.4.1.11
Parent bin: Cellular respiration > oxidative phosphorylation > NADH dehydrogenase complex > non-core modules > alpha subcomplex

Genes assigned to this bin (2):
- AT2G33220 (GRIM-19 protein)
- MEE4 (GRIM-19 protein)
